One subsystem of Photobacterium_sp__A22_bc66__testmultiplegenomes_RAST_fbamodel_SEED_model (TheMEMOLab/SalmonMicrobialGenomeAtlas_SMGA), a genome-scale metabolic model of Photobacterium sp.: 6 reactions and 3 genes.
The model file names no subsystems; reactions are grouped by the subsystem or pathway that their identifiers have in BiGG, VMH, KEGG or MetaCyc, so a group may be only a fragment of its pathway.

1. 1D myo Inositol 3 phosphate phosphohydrolase, EC 3.1.3.25
   H2O + Inositol 3-phosphate -> Phosphate + L-Inositol  (cytosol_0)
   Genes: Photobacterium_sp._A22_bc66__testmultiplegenomes.RAST.CDS.3268

2. myo-Inositol:NAD+ 2-oxidoreductase, EC 1.1.1.18
   NAD + L-Inositol <-> NADH + H+ + 2-Inosose  (cytosol_0)
   Genes: Photobacterium_sp._A22_bc66__testmultiplegenomes.RAST.CDS.4196 or Photobacterium_sp._A22_bc66__testmultiplegenomes.RAST.CDS.4188 or Photobacterium_sp._A22_bc66__testmultiplegenomes.RAST.CDS.4196

3. dTTP:alpha-D-glucose-1-phosphate thymidylyltransferase, EC 2.7.7.24
   TTP + Glucose-1-phosphate -> PPi + dTDPglucose  (cytosol_0)
   Genes: unknown gene

4. dTDPglucose 4,6-hydro-lyase, EC 4.2.1.46
   dTDPglucose -> H2O + dTDP-4-oxo-6-deoxy-D-glucose  (cytosol_0)
   Genes: unknown gene

5. dTDP-4-dehydro-6-deoxy-D-glucose 3,5-epimerase, EC 5.1.3.13
   dTDP-4-oxo-6-deoxy-D-glucose -> dTDP-4-oxo-L-rhamnose  (cytosol_0)
   Genes: unknown gene

6. dTDP-6-deoxy-L-mannose:NADP+ 4-oxidoreductase, EC 1.1.1.133
   dTDP-4-oxo-L-rhamnose + NADPH + H+ -> NADP + dTDP-rhamnose  (cytosol_0)
   Genes: unknown gene

Subsystem: Streptomycin biosynthesis